A KEGG organism pathway
Organism: Cornus florida (flowering dogwood) (Eukaryotes > Plants > Eudicots > Dogwood family)
Genes are placed on KEGG's reference pathway by orthology. The organism may not use every step.
Only part of this genome's gene assignments is listed here.

## Reaction sequence 1 (genes listed for only part of it)
Step 1: Acetyl-CoA <=> Malonyl-CoA. ATP + Acetyl-CoA + HCO3- <=> ADP + Orthophosphate + Malonyl-CoA (R00742, EC 6.4.1.2). Catalysed by acetyl-CoA carboxylase, biotin carboxylase subunit: 132303253; acetyl-CoA carboxylase carboxyl transferase subunit beta: 132296644, 132296645; acetyl-CoA carboxylase / biotin carboxylase 1: 132273495.
Step 2: Malonyl-CoA => Malonyl-[acyl-carrier protein]. Reaction R01626.
Step 3: From the substrate of step 1: Acetyl-CoA => Acetyl-[acyl-carrier protein]. Reaction R01624.
Step 4: Acetyl-[acyl-carrier protein] + Malonyl-[acyl-carrier protein] => Acetoacetyl-[acp]. Acetyl-[acyl-carrier protein] + Malonyl-[acyl-carrier protein] <=> Acetoacetyl-[acp] + CO2 + Acyl-carrier protein (R04355, EC 2.3.1.179). Catalysed by 3-oxoacyl-[acyl-carrier-protein] synthase II: 132314153.
* Alternative to steps 3-4: Acetyl-CoA + Malonyl-[acyl-carrier protein] => Acetoacetyl-[acp]. Acetyl-CoA + Malonyl-[acyl-carrier protein] <=> Acetoacetyl-[acp] + CoA + CO2 (R10707, EC 2.3.1.180). Catalysed by 3-oxoacyl-[acyl-carrier-protein] synthase III: 132304013.

## Further reactions
* But-2-enoyl-[acyl-carrier protein] <=> Butyryl-[acp]. Butyryl-[acp] + NADP+ <=> But-2-enoyl-[acyl-carrier protein] + NADPH + H+ (R04430, EC 1.3.1.-). Catalysed by mitochondrial enoyl-[acyl-carrier protein] reductase / trans-2-enoyl-CoA reductase: 132269512.
* Butyryl-[acp] + Malonyl-[acyl-carrier protein] => 3-Oxohexanoyl-[acp]. Butyryl-[acp] + Malonyl-[acyl-carrier protein] <=> 3-Oxohexanoyl-[acp] + CO2 + Acyl-carrier protein (R04952, EC 2.3.1.179). Catalysed by 3-oxoacyl-[acyl-carrier-protein] synthase II: 132314153.
* trans-Hex-2-enoyl-[acp] <=> Hexanoyl-[acp]. Hexanoyl-[acp] + NADP+ <=> trans-Hex-2-enoyl-[acp] + NADPH + H+ (R04956, EC 1.3.1.-). Catalysed by mitochondrial enoyl-[acyl-carrier protein] reductase / trans-2-enoyl-CoA reductase: 132269512.
* Hexanoyl-[acp] + Malonyl-[acyl-carrier protein] => 3-Oxooctanoyl-[acp]. Hexanoyl-[acp] + Malonyl-[acyl-carrier protein] <=> 3-Oxooctanoyl-[acp] + CO2 + Acyl-carrier protein (R04957, EC 2.3.1.179). Catalysed by 3-oxoacyl-[acyl-carrier-protein] synthase II: 132314153.
* trans-Oct-2-enoyl-[acp] <=> Octanoyl-[acp]. Octanoyl-[acp] + NADP+ <=> trans-Oct-2-enoyl-[acp] + NADPH + H+ (R04959, EC 1.3.1.-). Catalysed by mitochondrial enoyl-[acyl-carrier protein] reductase / trans-2-enoyl-CoA reductase: 132269512.
* Octanoyl-[acp] + Malonyl-[acyl-carrier protein] => 3-Oxodecanoyl-[acp]. Octanoyl-[acp] + Malonyl-[acyl-carrier protein] <=> 3-Oxodecanoyl-[acp] + CO2 + Acyl-carrier protein (R04960, EC 2.3.1.179). Catalysed by 3-oxoacyl-[acyl-carrier-protein] synthase II: 132314153.
* trans-Dec-2-enoyl-[acp] <=> Decanoyl-[acp]. Decanoyl-[acp] + NADP+ <=> trans-Dec-2-enoyl-[acp] + NADPH + H+ (R04962, EC 1.3.1.-). Catalysed by mitochondrial enoyl-[acyl-carrier protein] reductase / trans-2-enoyl-CoA reductase: 132269512.
* Decanoyl-[acp] + Malonyl-[acyl-carrier protein] => 3-Oxododecanoyl-[acp]. Decanoyl-[acp] + Malonyl-[acyl-carrier protein] <=> 3-Oxododecanoyl-[acp] + CO2 + Acyl-carrier protein (R04963, EC 2.3.1.179). Catalysed by 3-oxoacyl-[acyl-carrier-protein] synthase II: 132314153.
* trans-Dodec-2-enoyl-[acp] <=> Dodecanoyl-[acyl-carrier protein]. Dodecanoyl-[acyl-carrier protein] + NADP+ <=> trans-Dodec-2-enoyl-[acp] + NADPH + H+ (R04725, EC 1.3.1.-). Catalysed by mitochondrial enoyl-[acyl-carrier protein] reductase / trans-2-enoyl-CoA reductase: 132269512.
* Dodecanoyl-[acyl-carrier protein] + Malonyl-[acyl-carrier protein] => 3-Oxotetradecanoyl-[acp]. Dodecanoyl-[acyl-carrier protein] + Malonyl-[acyl-carrier protein] <=> 3-Oxotetradecanoyl-[acp] + CO2 + Acyl-carrier protein (R04726, EC 2.3.1.179). Catalysed by 3-oxoacyl-[acyl-carrier-protein] synthase II: 132314153.
* trans-Tetradec-2-enoyl-[acp] <=> Tetradecanoyl-[acp]. Tetradecanoyl-[acp] + NADP+ <=> trans-Tetradec-2-enoyl-[acp] + NADPH + H+ (R04967, EC 1.3.1.-). Catalysed by mitochondrial enoyl-[acyl-carrier protein] reductase / trans-2-enoyl-CoA reductase: 132269512.
* Tetradecanoyl-[acp] + Malonyl-[acyl-carrier protein] => 3-Oxohexadecanoyl-[acp]. Tetradecanoyl-[acp] + Malonyl-[acyl-carrier protein] <=> 3-Oxohexadecanoyl-[acp] + CO2 + Acyl-carrier protein (R04968, EC 2.3.1.179). Catalysed by 3-oxoacyl-[acyl-carrier-protein] synthase II: 132314153.
* trans-Hexadec-2-enoyl-[acp] <=> Hexadecanoyl-[acp]. Hexadecanoyl-[acp] + NADP+ <=> trans-Hexadec-2-enoyl-[acp] + NADPH + H+ (R04970, EC 1.3.1.-). Catalysed by mitochondrial enoyl-[acyl-carrier protein] reductase / trans-2-enoyl-CoA reductase: 132269512.
* Acyl-[acyl-carrier protein] + Malonyl-[acyl-carrier protein] => 3-Oxoacyl-[acyl-carrier protein]. Acyl-[acyl-carrier protein] + Malonyl-[acyl-carrier protein] <=> 3-Oxoacyl-[acyl-carrier protein] + CO2 + Acyl-carrier protein (R02768, EC 2.3.1.179). Catalysed by 3-oxoacyl-[acyl-carrier-protein] synthase II: 132314153.
* trans-2,3-Dehydroacyl-[acyl-carrier protein] <=> Acyl-[acyl-carrier protein]. Acyl-[acyl-carrier protein] + NADP+ <=> trans-2,3-Dehydroacyl-[acyl-carrier protein] + NADPH + H+ (R01404, EC 1.3.1.-). Catalysed by mitochondrial enoyl-[acyl-carrier protein] reductase / trans-2-enoyl-CoA reductase: 132269512.
* Hexadecanoyl-[acp] + Malonyl-[acyl-carrier protein] => 3-Oxostearoyl-[acp]. Hexadecanoyl-[acp] + Malonyl-[acyl-carrier protein] <=> 3-Oxostearoyl-[acp] + Acyl-carrier protein + CO2 (R07762, EC 2.3.1.179). Catalysed by 3-oxoacyl-[acyl-carrier-protein] synthase II: 132314153.

This pathway is Fatty acid biosynthesis - Cornus florida (flowering dogwood).
KEGG pathway cflo00061
Class: Metabolism > Lipid metabolism
